EMBL GEMs Ileibacterium valens NYU BL A3: Transport
Organism: Ileibacterium valens NYU BL A3
58 reactions and 51 genes.
The model file names no subsystems; reactions are grouped by the subsystem or pathway that their identifiers have in BiGG, VMH, KEGG or MetaCyc, so a group may be only a fragment of its pathway.

1. 2  hydroxymethyl phenol transport inout via proton symport (2HXMPt6)
   H+ [extracellular space] + 2 Hydroxymethyl phenol [extracellular space] <=> H+ [cytosol] + 2 Hydroxymethyl phenol [cytosol]

2. 2 Phosphoglycolate transport inout via proton symport (2PGLYCt6)
   H+ [extracellular space] + 2-Phosphoglycolate [extracellular space] <=> 2-Phosphoglycolate [cytosol] + H+ [cytosol]

3. L-alanine transport via ABC system (ALAabc)
   ATP [cytosol] + H2O [cytosol] + L-Alanine [extracellular space] => ADP [cytosol] + L-Alanine [cytosol] + H+ [cytosol] + Phosphate [cytosol]
   Genes: BO222_RS11910 and BO222_RS11915 and BO222_RS11920 and BO222_RS11925 and BO222_RS11930

4. Arbutin transport via PEPPyr PTS (ARBTpts)
   Phosphoenolpyruvate [cytosol] + Arbutin [extracellular space] => Arbutin 6-phosphate [cytosol] + Pyruvate [cytosol]
   Genes: BO222_RS08620 and ptsP and BO222_RS06715

5. L asparagine reversible transport via proton symport (ASNt2r)
   L-Asparagine [extracellular space] + H+ [extracellular space] <=> L-Asparagine [cytosol] + H+ [cytosol]

6. Beta Alanine transport in via proton symport (BALAt2r)
   Beta-Alanine [extracellular space] + H+ [extracellular space] => Beta-Alanine [cytosol] + H+ [cytosol]

7. Calcium efflux  via ABC system (CA2abc1), EC 3.6.3, 3.6.3.8
   ATP [cytosol] + Calcium [cytosol] + H2O [cytosol] => ADP [cytosol] + H+ [cytosol] + Phosphate [cytosol] + Calcium [extracellular space]
   Genes: BO222_RS00780

8. Cadmium transport out via ABC system (CD2abc1), EC 3.6.3.46
   ATP [cytosol] + Cadmium [cytosol] + H2O [cytosol] => ADP [cytosol] + H+ [cytosol] + Phosphate [cytosol] + Cadmium [extracellular space]
   Genes: BO222_RS04045 or WP_083647780.1

9. Cellobiose transport via PEP:Pyr PTS (CELLBpts_1)
   Phosphoenolpyruvate [cytosol] + Cellobiose [extracellular space] => Pyruvate [periplasm] + 6pgg c [cytosol]
   Genes: WP_083647687.1 or (BO222_RS05485 and WP_075820395.1)

10. Citrate transport in via Zn complex (CITt15)
   Citrate [extracellular space] + H+ [extracellular space] + Zinc [extracellular space] => Citrate [cytosol] + H+ [cytosol] + Zinc [cytosol]

11. COAt
   CoA [extracellular space] <=> CoA [cytosol]

12. Copper export via ATPase (Cut1), EC 3.6.3.4
   ATP [cytosol] + Cu2+ [cytosol] + H2O [cytosol] => ADP [cytosol] + H+ [cytosol] + Phosphate [cytosol] + Cu2+ [extracellular space]
   Genes: BO222_RS03160

13. Dodecanoate transport via proton symport (DDCAt2pp)
   Dodecanoate (n-C12:0) [periplasm] + H+ [periplasm] => Dodecanoate (n-C12:0) [cytosol] + H+ [cytosol]

14. Dipeptide transport via ABC system  cgly (DIPEPabc15)
   ATP [cytosol] + H2O [cytosol] + Cys-Gly [extracellular space] => ADP [cytosol] + Cys-Gly [cytosol] + H+ [cytosol] + Phosphate [cytosol]
   Genes: BO222_RS06955 and BO222_RS06960 and BO222_RS06970 and WP_075819648.1

15. Ethanesulfonate transport via ABC system (ETHSabc)
   ATP [cytosol] + H2O [cytosol] + Ethanesulfonate [extracellular space] => ADP [cytosol] + H+ [cytosol] + Phosphate [cytosol] + Ethanesulfonate [cytosol]

16. Iron (II) transport via ABC system (FE2abc)
   ATP [cytosol] + H2O [cytosol] + Fe2+ [extracellular space] => ADP [cytosol] + Fe2+ [cytosol] + H+ [cytosol] + Phosphate [cytosol]
   Genes: WP_075817363.1 or feoB or obgE or (feoB and BO222_RS09525)

17. Iron (III) transport via ABC system (FE3abc), EC 3.6.3.30
   ATP [cytosol] + H2O [cytosol] + Fe3+ [extracellular space] => ADP [cytosol] + Fe3+ [cytosol] + H+ [cytosol] + Phosphate [cytosol]
   Genes: WP_075817363.1

18. Folate transport via proton simport (FOLt)
   H+ [extracellular space] + Folate [extracellular space] <=> H+ [cytosol] + Folate [cytosol]

19. D-fructose transport via PEP:Pyr PTS (FRUpts)
   Phosphoenolpyruvate [cytosol] + D-Fructose [extracellular space] => D-Fructose 1-phosphate [cytosol] + Pyruvate [cytosol]
   Genes: BO222_RS06150 or (BO222_RS06150 and BO222_RS08620 and ptsP)

20. Galactitol transport via PEP:Pyr PTS (GALTpts)
   Phosphoenolpyruvate [cytosol] + Galactitol [extracellular space] => Galactitol 1-phosphate [cytosol] + Pyruvate [cytosol]

21. D-glucose transport via PEP:Pyr PTS (GLCpts)
   Phosphoenolpyruvate [cytosol] + D-Glucose [extracellular space] => D-Glucose 6-phosphate [cytosol] + Pyruvate [cytosol]
   Genes: BO222_RS06715 or (BO222_RS08620 and ptsP and BO222_RS06715)

22. L-glutamate transport via ABC system (GLUabc), EC 3.6.3.21
   ATP [cytosol] + H2O [cytosol] + L-Glutamate [extracellular space] => ADP [cytosol] + L-Glutamate [cytosol] + H+ [cytosol] + Phosphate [cytosol]
   Genes: WP_075818518.1 and BO222_RS09805

23. Glucan transport via ATP transporter (GLUCAN2abc)
   ATP [cytosol] + H2O [cytosol] + Beta-1,3/1,4-glucan (Barley, n=6, Glc beta1->3,4 Glc) [extracellular space] => ADP [cytosol] + H+ [cytosol] + Phosphate [cytosol] + Beta-1,3/1,4-glucan (Barley, n=6, Glc beta1->3,4 Glc) [cytosol]

24. Glucan transport via ATP transporter (GLUCANabc)
   ATP [cytosol] + H2O [cytosol] + Beta-1,3/1,4-glucan (Barley, n=4, Glc beta1->3,4 Glc) [extracellular space] => ADP [cytosol] + H+ [cytosol] + Phosphate [cytosol] + Beta-1,3/1,4-glucan (Barley, n=4, Glc beta1->3,4 Glc) [cytosol]

25. Glycine betaine transport via proton symport, reversible (GLYBt2r)
   Glycine betaine [extracellular space] + H+ [extracellular space] <=> Glycine betaine [cytosol] + H+ [cytosol]

26. Glycerol transport via uniport (facilitated diffusion) (GLYCt1)
   Glycerol [extracellular space] => Glycerol [cytosol]
   Genes: BO222_RS10230

27. Hexadecanoate transport via proton symport (HDCAt2pp)
   H+ [periplasm] + Hexadecanoate (n-C16:0) [periplasm] => H+ [cytosol] + Hexadecanoate (n-C16:0) [cytosol]
   Genes: BO222_RS07325

28. Ydroxyphenylacetate transport in via proton symporter (HPACt2r)
   H+ [extracellular space] + 4-Hydroxyphenylacetate [extracellular space] <=> H+ [cytosol] + 4-Hydroxyphenylacetate [cytosol]

29. Hydroquinone transport inout via proton symport (HQNt6)
   H+ [extracellular space] + Hydroquinone [extracellular space] <=> H+ [cytosol] + Hydroquinone [cytosol]

30. L-isoleucine transport via ABC system (ILEabc)
   ATP [cytosol] + H2O [cytosol] + L-Isoleucine [extracellular space] => ADP [cytosol] + H+ [cytosol] + L-Isoleucine [cytosol] + Phosphate [cytosol]
   Genes: BO222_RS11910 and BO222_RS11915 and BO222_RS11920 and BO222_RS11925 and BO222_RS11930

31. L isoleucine reversible transport via proton symport (ILEt2r)
   H+ [extracellular space] + L-Isoleucine [extracellular space] <=> H+ [cytosol] + L-Isoleucine [cytosol]
   Genes: WP_075820729.1 or brnQ or WP_083647790.1

32. Lactose transport via PEP:Pyr PTS (LACpts)
   Phosphoenolpyruvate [cytosol] + Lactose [extracellular space] => Pyruvate [cytosol] + Lactose-6-phosphate [cytosol]
   Genes: BO222_RS08945 and BO222_RS08950

33. L-leucine transport via ABC system (LEUabc)
   ATP [cytosol] + H2O [cytosol] + L-Leucine [extracellular space] => ADP [cytosol] + H+ [cytosol] + L-Leucine [cytosol] + Phosphate [cytosol]
   Genes: BO222_RS11910 and BO222_RS11915 and BO222_RS11920 and BO222_RS11925 and BO222_RS11930

34. L leucine reversible transport via proton symport (LEUt2r)
   H+ [extracellular space] + L-Leucine [extracellular space] <=> H+ [cytosol] + L-Leucine [cytosol]
   Genes: WP_075820729.1 or brnQ or WP_083647790.1

35. Laminoribiose transport via ABC-transporter (LMN2abc)
   ATP [cytosol] + H2O [cytosol] + Laminaribiose [extracellular space] => ADP [cytosol] + H+ [cytosol] + Phosphate [cytosol] + Laminaribiose [cytosol]

36. L-methionine transport via ABC system (METabc)
   ATP [cytosol] + H2O [cytosol] + L-Methionine [extracellular space] => ADP [cytosol] + H+ [cytosol] + L-Methionine [cytosol] + Phosphate [cytosol]
   Genes: BO222_RS03455 and BO222_RS03460 and WP_075819308.1

37. Magnesium transport via ABC system (MG2abc), EC 3.6.3.2
   ATP [cytosol] + H2O [cytosol] + Magnesium [extracellular space] => ADP [cytosol] + H+ [cytosol] + Magnesium [cytosol] + Phosphate [cytosol]
   Genes: BO222_RS04215

38. Magnesium transport in/out via permease (no H+) (MGt5)
   Magnesium [extracellular space] => Magnesium [cytosol]
   Genes: mgtE or WP_083647813.1

39. Manganese transport in via proton symport (MNt2)
   H+ [extracellular space] + Mn2+ [extracellular space] => H+ [cytosol] + Mn2+ [cytosol]

40. Ammonia ireversible transport (periplasm) (NH4tpp_1)
   H+ [periplasm] + Ammonium [periplasm] => H+ [cytosol] + Ammonium [cytosol]
   Genes: BO222_RS07085

41. O-antigen unit (O5) translocase (OAO5t3pp)
   H+ [periplasm] + Undecaprenyl diphosphate galactose-rhamnose-mannose-abequose-acetyl [cytosol] => H+ [cytosol] + Undecaprenyl diphosphate galactose-rhamnose-mannose-abequose-acetyl [periplasm]

42. O-antigen unit (O5) translocase (OAO5t3ex)
   Undecaprenyl diphosphate galactose-rhamnose-mannose-abequose-acetyl [periplasm] => Undecaprenyl diphosphate galactose-rhamnose-mannose-abequose-acetyl [extracellular space]

43. Octadecanoate transport via proton symport (OCDCAt2pp)
   H+ [periplasm] + Octadecanoate (n-C18:0) [periplasm] => H+ [cytosol] + Octadecanoate (n-C18:0) [cytosol]

44. Octadecenoate transport via proton symport (OCDCEAt2pp)
   H+ [periplasm] + Octadecenoate (n-C18:1) [periplasm] => H+ [cytosol] + Octadecenoate (n-C18:1) [cytosol]

45. Phosphate transport via ABC system (PIabc), EC 3.6.3.27
   ATP [cytosol] + H2O [cytosol] + Phosphate [extracellular space] => ADP [cytosol] + H+ [cytosol] + 2 Phosphate [cytosol]
   Genes: pstB or (pstA and BO222_RS07670 and pstB and pstC)

46. Phosphate transport in/out via three Na+ symporter (PIt7)
   3 Sodium [extracellular space] + Phosphate [extracellular space] => 3 Sodium [cytosol] + Phosphate [cytosol]
   Genes: BO222_RS08075

47. Inorganic diphosphatase (sodium translocation) (PPANA)
   H2O [cytosol] + Sodium [cytosol] + Diphosphate [cytosol] => H+ [cytosol] + 2 Phosphate [cytosol] + Sodium [extracellular space]
   Genes: WP_075820285.1

48. Raffinose transport in via proton symport (RAFFINt2)
   H+ [extracellular space] + Raffinose [extracellular space] => H+ [cytosol] + Raffinose [cytosol]

49. Riboflavin transport in via proton symport (RIBFLVt2)
   H+ [extracellular space] + Riboflavin [extracellular space] => H+ [cytosol] + Riboflavin [cytosol]
   Genes: BO222_RS00285

50. Salicin transport via PEP:Pyr PTS (SALCpts)
   Phosphoenolpyruvate [cytosol] + Salicin [extracellular space] => Pyruvate [cytosol] + Salicin 6-phosphate [cytosol]
   Genes: BO222_RS08620 and ptsP and BO222_RS06715

51. Sulfur diffusion (St)
   Sulfur [extracellular space] <=> Sulfur [cytosol]
   Genes: none (spontaneous)

52. Tetradecanoate transport via proton symport (TTDCAt2pp)
   H+ [periplasm] + Tetradecanoate (n-C14:0) [periplasm] => H+ [cytosol] + Tetradecanoate (n-C14:0) [cytosol]

53. Uracil transport in via proton symport (URAt2)
   H+ [extracellular space] + Uracil [extracellular space] => H+ [cytosol] + Uracil [cytosol]
   Genes: uraA

54. L-valine transport via ABC system (VALabc)
   ATP [cytosol] + H2O [cytosol] + L-Valine [extracellular space] => ADP [cytosol] + H+ [cytosol] + Phosphate [cytosol] + L-Valine [cytosol]
   Genes: BO222_RS11910 and BO222_RS11915 and BO222_RS11920 and BO222_RS11925 and BO222_RS11930

55. L valine reversible transport via proton symport (VALt2r)
   H+ [extracellular space] + L-Valine [extracellular space] <=> H+ [cytosol] + L-Valine [cytosol]
   Genes: WP_075820729.1 or brnQ or WP_083647790.1

56. Xanthine transport in via proton symport (XANt2)
   H+ [extracellular space] + Xanthine [extracellular space] => H+ [cytosol] + Xanthine [cytosol]

57. Cobalt transport via ABC system (COabc)
   ATP [cytosol] + H2O [cytosol] + Co2+ [extracellular space] => ADP [cytosol] + Co2+ [cytosol] + H+ [cytosol] + Phosphate [cytosol]
   Genes: BO222_RS01975 and BO222_RS01980 and BO222_RS01985

58. Cobalt (Co+2) transport via diffusion (extracellular to cytoplasm) (COBALTt5)
   Co2+ [cytosol] <=> Co2+ [extracellular space]
   Genes: WP_083647813.1

Genes: BO222_RS11910, BO222_RS11915, BO222_RS11920, BO222_RS11925, BO222_RS11930, BO222_RS08620, ptsP, BO222_RS06715, BO222_RS00780, BO222_RS04045, WP_083647780.1, WP_083647687.1, BO222_RS05485, WP_075820395.1, BO222_RS01975, BO222_RS01980, BO222_RS01985, WP_083647813.1, BO222_RS03160, BO222_RS06955, BO222_RS06960, BO222_RS06970, WP_075819648.1, WP_075817363.1, feoB, obgE, BO222_RS09525, BO222_RS06150, WP_075818518.1, BO222_RS09805, BO222_RS10230, BO222_RS07325, WP_075820729.1, brnQ, WP_083647790.1, BO222_RS08945, BO222_RS08950, BO222_RS03455, BO222_RS03460, WP_075819308.1, BO222_RS04215, mgtE, BO222_RS07085, pstB, pstA, BO222_RS07670, pstC, BO222_RS08075, WP_075820285.1, BO222_RS00285, uraA